ATRIP: predicted functional interactions
Reactome functional interaction network. Organism: Homo sapiens.

ATRIP has a predicted functional interaction (classifier score) with CINP (0.91), HELQ (0.88), RECQL (0.88).